Organism: Lotus japonicus
Source: MapMan bin assignment (PLAZA 5.0)

Genes assigned to this bin (2):
- Lj5g0013347
- Lj1g0012423

MapMan bin: Vesicle trafficking > post-Golgi trafficking > vesicle tethering > GARP/EARP complexes > component VPS51/UNH
Identifier: 22.3.4.8.1
Parent bin: Vesicle trafficking > post-Golgi trafficking > vesicle tethering > GARP/EARP complexes
